Hexose metabolism in Larus smithsonianus

Class: Carbohydrate metabolism. Proteins placed by automatic annotation (unreviewed entries).

Member: aldose 1-epimerase (EC 5.1.3.3). Genes: Galm (LARSMI_R06058, A0A852GQ11)
  alpha-D-glucose = beta-D-glucose [RHEA:10264]
  alpha-D-galactose = beta-D-galactose [RHEA:28675]
Member: hexokinase (EC 2.7.1.1); glucokinase (EC 2.7.1.2). Genes: Hk1_0 (LARSMI_R01536, A0A852FZY4), Hk1_1 (LARSMI_R01537, A0A852G924), Hk2 (LARSMI_R10131, A0A852GU53)
  D-glucose + ATP = D-glucose 6-phosphate + ADP + H(+) [RHEA:17825]
  a D-hexose + ATP = a D-hexose 6-phosphate + ADP + H(+) [RHEA:22740]
  D-fructose + ATP = D-fructose 6-phosphate + ADP + H(+) [RHEA:16125]
Member: hexokinase (EC 2.7.1.1); glucokinase (EC 2.7.1.2). Genes: Gck (LARSMI_R07672, A0A852G8V7), Hk3 (LARSMI_R02835, A0A852GRB2)
  D-glucose + ATP = D-glucose 6-phosphate + ADP + H(+) [RHEA:17825]
  a D-hexose + ATP = a D-hexose 6-phosphate + ADP + H(+) [RHEA:22740]
  D-fructose + ATP = D-fructose 6-phosphate + ADP + H(+) [RHEA:16125]
  D-mannose + ATP = D-mannose 6-phosphate + ADP + H(+) [RHEA:11028]
